One subsystem of Gut microbiome atlas model msp_0723, a genome-scale metabolic model of unclassified Clostridiales 5 (metagenomic species pangenome msp_0723): 3 reactions.
The model file names no subsystems; reactions are grouped by the subsystem or pathway that their identifiers have in BiGG, VMH, KEGG or MetaCyc, so a group may be only a fragment of its pathway.

reaction | equation | compartment | EC | gene rule | PMID
L-Glutamate racemase | L-Glutamate ⇌ D-Glutamate | cytosol | 5.1.1.3 | - | -
UDP-N-acetylmuramoyl-L-alanine:D-glutamate ligase(ADP-forming) | ATP + D-Glutamate + UDP-N-acetylmuramoyl-L-alanine → ADP + Phosphate + H+ + UDP-N-acetylmuramoyl-L-alanyl-D-glutamate | cytosol | 6.3.2.9 | - | -
UDP-N-acetylmuramate:L-alanine ligase (ADP-forming) | ATP + L-Alanine + UDP-MurNAc → ADP + Phosphate + H+ + UDP-N-acetylmuramoyl-L-alanine | cytosol | 6.3.2.8 | - | -

Subsystem: D-Glutamine and D-glutamate metabolism